Organism: Prauserella shujinwangii. Proteins placed by automatic annotation (unreviewed entries).

Sub-pathway: dUMP from dCTP
Step 1 of 1: dCTP deaminase (dUMP-forming) (EC 3.5.4.30). Genes: dcd (B0I33_105136, A0A2T0LUR3)
  dCTP + 2 H2O = dUMP + NH4(+) + diphosphate [RHEA:19205]

Sub-pathway: dUMP from dCTP (dUTP route)
Step 2 of 2: dUTP diphosphatase (EC 3.6.1.23). Genes: dut (B0I33_101419, A0A2T0M3G2)
  dUTP + H2O = dUMP + diphosphate + H(+) [RHEA:10248]

Pathway: dUMP biosynthesis (pyrimidine metabolism) in Prauserella shujinwangii.
